Transport, Outer Membrane in Streptomyces autolyticus CGMCC0516
Subsystem of EMBL GEMs Streptomyces autolyticus CGMCC0516, a genome-scale metabolic model of Streptomyces autolyticus CGMCC0516. It holds 16 reactions and 2 genes.
The model file names no subsystems; reactions are grouped by the subsystem or pathway that their identifiers have in BiGG, VMH, KEGG or MetaCyc, so a group may be only a fragment of its pathway.

1. Ketogluconate transport via diffusion  extracellular to periplasm (2DHGLCNtex)
   2-Dehydro-D-gluconate [extracellular space] ⇌ 2-Dehydro-D-gluconate [periplasm]

2. 3,4DHBZt2 (3_4DHBZt2)
   3,4-Dihydroxybenzoate [extracellular space] ⇌ 3,4-Dihydroxybenzoate [periplasm]

3. 4-hydroxybenzaldehyde transport via diffusion (extracellular to periplasm) (4HBALDtex)
   4-Hydroxybenzaldehyde [extracellular space] ⇌ 4-Hydroxybenzaldehyde [periplasm]
   Genes: WP_079153014.1

4. 4-Hydroxybenzoate transport (extracellular) (4HBZtex)
   4-Hydroxybenzoate [extracellular space] ⇌ 4-Hydroxybenzoate [periplasm]
   Genes: WP_079153014.1

5. N-acetylneuraminate transport via diffusion (extracellular to periplasm) (ACNAMtex)
   N-Acetylneuraminate [extracellular space] ⇌ N-Acetylneuraminate [periplasm]

6. Arsenate transporter (extracellular to periplasm) (ASO4tex)
   Arsenate [extracellular space] ⇌ Arsenate [periplasm]
   Genes: WP_079153014.1

7. Benzaldehyde transport via diffusion (Extra-organism to periplasm) (BZALtex)
   Benzaldehyde [periplasm] ⇌ Benzaldehyde [extracellular space]
   Genes: WP_079153014.1

8. Benzoate transport via diffusion (extracellular to periplasm) (BZtex)
   Benzoate [extracellular space] ⇌ Benzoate [periplasm]
   Genes: WP_079153014.1

9. Deoxyadenosine transport via diffusion (extracellular to periplasm) (DADNtex)
   Deoxyadenosine [extracellular space] ⇌ Deoxyadenosine [periplasm]

10. Deoxycytidine transport via diffusion (extracellular to periplasm) (DCYTtex)
   Deoxycytidine [extracellular space] ⇌ Deoxycytidine [periplasm]

11. Guanine transport via diffusion (extracellular to periplasm) (GUAtex)
   Guanine [extracellular space] ⇌ Guanine [periplasm]
   Genes: WP_079153014.1

12. 4-hydroxyphenylacetate transport via diffusion (extracellular to periplasm) (HPAtex)
   4-Hydroxyphenylacetate [extracellular space] ⇌ 4-Hydroxyphenylacetate [periplasm]
   Genes: WP_079257817.1

13. L-cysteate transport via ABC system  (extracellular to periplasm) (LCYSTtex)
   L-Cysteate [extracellular space] ⇌ L-Cysteate [periplasm]
   Genes: WP_079153014.1

14. Oxalate:Formate antiporter (extracellular to periplasm) (OXFOtex)
   Oxalate [extracellular space] ⇌ Oxalate [periplasm]
   Genes: WP_079153014.1

15. Toluene  outer membrane porin transport (TOLtex)
   Toluene [extracellular space] ⇌ Toluene [periplasm]
   Genes: WP_079153014.1

16. Vanillate transport via diffusion  extracellular to periplasm (VANLTtex)
   Vanillate [extracellular space] ⇌ Vanillate [periplasm]